L-valine biosynthesis in Anoxybacillus mongoliensis

Class: Amino-acid biosynthesis. Proteins placed by automatic annotation (unreviewed entries).

Sub-pathway: L-valine from pyruvate
Step 1 of 4: acetolactate synthase (EC 2.2.1.6). Genes: HNR43_000690 (A0A7W8N5R4), HNR43_000691 (A0A7W8N6V9)
  2 pyruvate + H(+) = (2S)-2-acetolactate + CO2 [RHEA:25249]
Step 2 of 4: ketol-acid reductoisomerase (NADP(+)) (EC 1.1.1.86); ketol-acid reductoisomerase [NAD(P)(+)] (EC 1.1.1.383). Genes: ilvC (HNR43_000689, A0A7W8N7T7)
  (2R)-2,3-dihydroxy-3-methylbutanoate + NADP(+) = (2S)-2-acetolactate + NADPH + H(+) [RHEA:22068]
  (2R,3R)-2,3-dihydroxy-3-methylpentanoate + NADP(+) = (S)-2-ethyl-2-hydroxy-3-oxobutanoate + NADPH + H(+) [RHEA:13493]
Step 3 of 4: dihydroxy-acid dehydratase (EC 4.2.1.9). Genes: ilvD (HNR43_001265, A0A7W8JGH0)
  (2R,3R)-2,3-dihydroxy-3-methylpentanoate = (S)-3-methyl-2-oxopentanoate + H2O [RHEA:27694]
  (2R)-2,3-dihydroxy-3-methylbutanoate = 3-methyl-2-oxobutanoate + H2O [RHEA:24809]
Step 4 of 4: branched-chain-amino-acid transaminase (EC 2.6.1.42). Genes: ilvE (HNR43_000692, A0A7W8N677)
  L-isoleucine + 2-oxoglutarate = (S)-3-methyl-2-oxopentanoate + L-glutamate [RHEA:24801]
  L-valine + 2-oxoglutarate = 3-methyl-2-oxobutanoate + L-glutamate [RHEA:24813]
  L-leucine + 2-oxoglutarate = 4-methyl-2-oxopentanoate + L-glutamate [RHEA:18321]
